Pyrimidine metabolism - Pleomorphomonas sp. SM30
KEGG pathway pleo00240
Organism: Pleomorphomonas sp. SM30 (Prokaryotes > Bacteria > Alphaproteobacteria > Pleomorphomonas)
Projected from a reference pathway through KEGG orthologs, so not all of it need apply to this organism.
Class: Metabolism > Nucleotide metabolism

Pyrimidine degradation, uracil => beta-alanine, thymine => 3-aminoisobutanoate (module M00046, complete in this genome):
(1) Uracil <=> 5,6-Dihydrouracil. 5,6-Dihydrouracil + NAD+ <=> Uracil + NADH + H+ (R00977, EC 1.3.1.1). Catalysed by dihydropyrimidine dehydrogenase (NAD+) subunit PreT: MauM (OHA_1_01606); dihydropyrimidine dehydrogenase (NAD+) subunit PreA: preA (OHA_1_01605).
(2) 5,6-Dihydrouracil <=> 3-Ureidopropionate. 5,6-Dihydrouracil + H2O <=> 3-Ureidopropionate (R02269, EC 3.5.2.2). Catalysed by dihydropyrimidinase: dht (OHA_1_01463).
(3) 3-Ureidopropionate => beta-Alanine. 3-Ureidopropionate + H2O <=> beta-Alanine + CO2 + Ammonia (R00905, EC 3.5.1.6). Catalysed by beta-ureidopropionase / N-carbamoyl-L-amino-acid hydrolase: amaB_3 (OHA_1_04053), amaB_2 (OHA_1_01594), OHA_1_01930.
(4) New starting compound: Thymine <=> (R)-5,6-Dihydrothymine. (R)-5,6-Dihydrothymine + NAD+ <=> Thymine + NADH + H+ (R11026, EC 1.3.1.1). Catalysed by dihydropyrimidine dehydrogenase (NAD+) subunit PreT: MauM; dihydropyrimidine dehydrogenase (NAD+) subunit PreA: preA.
(5) (R)-5,6-Dihydrothymine <=> (R)-3-Ureidoisobutyrate. (R)-5,6-Dihydrothymine + H2O <=> (R)-3-Ureidoisobutyrate (R03055, EC 3.5.2.2). Catalysed by dihydropyrimidinase: dht.
(6) (R)-3-Ureidoisobutyrate => (R)-3-Amino-2-methylpropanoate. (R)-3-Ureidoisobutyrate + H2O <=> (R)-3-Amino-2-methylpropanoate + CO2 + Ammonia (R04666, EC 3.5.1.6). Catalysed by beta-ureidopropionase / N-carbamoyl-L-amino-acid hydrolase: amaB_3, amaB_2, OHA_1_01930.

Pyrimidine ribonucleotide biosynthesis, UMP => UDP/UTP,CDP/CTP (module M00052, complete in this genome):
(1) UMP <=> UDP. ATP + UMP <=> ADP + UDP (R00158, EC 2.7.4.22). Catalysed by uridylate kinase: pyrH (OHA_1_00122).
(2) UDP <=> UTP. ATP + UDP <=> ADP + UTP (R00156, EC 2.7.4.6). Catalysed by nucleoside-diphosphate kinase: ndk (OHA_1_01013).
(3) UTP => CTP. ATP + UTP + Ammonia <=> ADP + Orthophosphate + CTP (R00571, EC 6.3.4.2). Catalysed by CTP synthase: pyrG (OHA_1_00609). Alternatively: ATP + UTP + L-Glutamine + H2O <=> ADP + Orthophosphate + CTP + L-Glutamate (R00573, EC 6.3.4.2). Catalysed by CTP synthase: pyrG.
(4) CTP <=> CDP. ATP + CDP <=> ADP + CTP (R00570, EC 2.7.4.6). Catalysed by nucleoside-diphosphate kinase: ndk.

De novo pyrimidine biosynthesis, glutamine (+ PRPP) => UMP (module M00051, partly present):
(1) L-Glutamine => Carbamoyl phosphate. 2 ATP + L-Glutamine + HCO3- + H2O <=> 2 ADP + Orthophosphate + L-Glutamate + Carbamoyl phosphate (R00575, EC 6.3.5.5). Catalysed by carbamoyl-phosphate synthase large subunit: carB (OHA_1_02176); carbamoyl-phosphate synthase small subunit: carA (OHA_1_02172).
(2) Carbamoyl phosphate => N-Carbamoyl-L-aspartate. Carbamoyl phosphate + L-Aspartate <=> Orthophosphate + N-Carbamoyl-L-aspartate (R01397, EC 2.1.3.2). Catalysed by aspartate carbamoyltransferase catalytic subunit: pyrB (OHA_1_00837).
(3) N-Carbamoyl-L-aspartate <=> (S)-Dihydroorotate. (S)-Dihydroorotate + H2O <=> N-Carbamoyl-L-aspartate (R01993, EC 3.5.2.3). Catalysed by dihydroorotase: lhyD (OHA_1_00196), pyrC (OHA_1_00836).
(4) (S)-Dihydroorotate <=> Orotate. (S)-Dihydroorotate + Quinone <=> Orotate + Hydroquinone (R01868, EC 1.3.5.2). Catalysed by dihydroorotate dehydrogenase: pyrD (OHA_1_02295).
(5) Orotate + 5-Phospho-alpha-D-ribose 1-diphosphate <=> Orotidine 5'-phosphate. Orotidine 5'-phosphate + Diphosphate <=> Orotate + 5-Phospho-alpha-D-ribose 1-diphosphate (R01870, EC 2.4.2.10). Catalysed by orotate phosphoribosyltransferase: pyrE (OHA_1_01190).
(6) Orotidine 5'-phosphate => UMP. Orotidine 5'-phosphate <=> UMP + CO2 (R00965, EC 4.1.1.23). Catalysed by orotidine-5'-phosphate decarboxylase: OHA_1_02019.

Pyrimidine deoxyribonucleotide biosynthesis, UDP => dTTP (module M00938, partly present):
(1) UDP => dUDP. dUDP + Thioredoxin disulfide + H2O <=> Thioredoxin + UDP (R02018, EC 1.17.4.1). Catalysed by ribonucleoside-diphosphate reductase alpha chain: nrdJ (OHA_1_00289).
(2) dUDP <=> dUTP. ATP + dUDP <=> ADP + dUTP (R02331, EC 2.7.4.6). Catalysed by nucleoside-diphosphate kinase: ndk.
(3) dUTP => dUMP. dUTP + H2O <=> dUMP + Diphosphate (R02100, EC 3.6.1.23). Catalysed by dUTP diphosphatase: dut (OHA_1_02991).
(4) dUMP => dTMP. dUMP + 5,10-Methylenetetrahydrofolate <=> Dihydrofolate + dTMP (R02101, EC 2.1.1.45). Catalysed by thymidylate synthase: thyA (OHA_1_04181).
(5) dTMP => dTDP. ATP + dTMP <=> ADP + dTDP (R02094, EC 2.7.4.9). Catalysed by dTMP kinase: tmk (OHA_1_00830).
(6) dTDP <=> dTTP. ATP + dTDP <=> ADP + dTTP (R02093, EC 2.7.4.6). Catalysed by nucleoside-diphosphate kinase: ndk.

Deoxyribonucleotide biosynthesis, ADP/GDP/CDP/UDP => dATP/dGTP/dCTP/dUTP (module M00053, partly present):
(1) ADP => dADP. dADP + Thioredoxin disulfide + H2O <=> Thioredoxin + ADP (R02017, EC 1.17.4.1). Catalysed by ribonucleoside-diphosphate reductase alpha chain: nrdJ.
(2) dADP => dATP. ATP + dADP <=> ADP + dATP (R01137, EC 2.7.4.6). Catalysed by nucleoside-diphosphate kinase: ndk.
(3) New starting compound: GDP => dGDP. dGDP + Thioredoxin disulfide + H2O <=> GDP + Thioredoxin (R02019, EC 1.17.4.1). Catalysed by ribonucleoside-diphosphate reductase alpha chain: nrdJ.
(4) dGDP => dGTP. ATP + dGDP <=> ADP + dGTP (R01857, EC 2.7.4.6). Catalysed by nucleoside-diphosphate kinase: ndk.
(5) New starting compound: CDP => dCDP. dCDP + Thioredoxin disulfide + H2O <=> Thioredoxin + CDP (R02024, EC 1.17.4.1). Catalysed by ribonucleoside-diphosphate reductase alpha chain: nrdJ.
(6) dCDP <=> dCTP. ATP + dCDP <=> ADP + dCTP (R02326, EC 2.7.4.6). Catalysed by nucleoside-diphosphate kinase: ndk.
(7) New starting compound: UDP => dUDP. Reaction R02018 (nrdJ), as in step 1 of module M00938.
(8) dUDP <=> dUTP. Reaction R02331 (ndk), as in step 2 of module M00938.

Further reactions:
  Uracil => (Z)-3-Ureidoacrylate peracid. Uracil + Reduced FMN + Oxygen <=> (Z)-3-Ureidoacrylate peracid + FMN (R09936, EC 1.14.99.46). Catalysed by flavin reductase: rutF_3 (OHA_1_00475), rutF_2 (OHA_1_00247).
  3-Oxopropanoate => 3-Hydroxypropanoate. 3-Hydroxypropanoate + NADP+ <=> 3-Oxopropanoate + NADPH + H+ (R09289, EC 1.1.1.-). Catalysed by 3-hydroxypropanoate dehydrogenase: rutE (OHA_1_02489).
  Uracil => UMP. UMP + Diphosphate <=> Uracil + 5-Phospho-alpha-D-ribose 1-diphosphate (R00966, EC 2.4.2.9). Catalysed by uracil phosphoribosyltransferase: upp (OHA_1_02793).
  UMP => Uridine. UMP + H2O <=> Uridine + Orthophosphate (R00963, EC 3.1.3.5). Catalysed by 5'/3'-nucleotidase: surE_1 (OHA_1_00624), surE_2 (OHA_1_01698); 5'-nucleotidase / UDP-sugar diphosphatase: yfkN (OHA_1_03493).
  Uracil <=> Pseudouridine 5'-phosphate. Uracil + D-Ribose 5-phosphate <=> Pseudouridine 5'-phosphate + H2O (R01055, EC 4.2.1.70). Catalysed by pseudouridylate synthase: psuG (OHA_1_00007).
  dUMP => dUDP. ATP + dUMP <=> ADP + dUDP (R02098, EC 2.7.4.9). Catalysed by dTMP kinase: tmk.
  dUMP => Deoxyuridine. dUMP + H2O <=> Deoxyuridine + Orthophosphate (R02102, EC 3.1.3.5, 3.1.3.89). Catalysed by 5'/3'-nucleotidase: surE_1, surE_2; 5'-nucleotidase: OHA_1_00606; 5'-nucleotidase / UDP-sugar diphosphatase: yfkN.
  Deoxyuridine <=> Uracil. Deoxyuridine + Orthophosphate <=> Uracil + 2-Deoxy-D-ribose 1-phosphate (R02484, EC 2.4.2.4). Catalysed by thymidine phosphorylase: deoA (OHA_1_02796).
  dTMP => Thymidine. dTMP + H2O <=> Thymidine + Orthophosphate (R01569, EC 3.1.3.5, 3.1.3.89). Catalysed by 5'/3'-nucleotidase: surE_1, surE_2; 5'-nucleotidase: OHA_1_00606; 5'-nucleotidase / UDP-sugar diphosphatase: yfkN.
  Thymidine <=> Thymine + 2-Deoxy-D-ribose 1-phosphate. Thymidine + Orthophosphate <=> Thymine + 2-Deoxy-D-ribose 1-phosphate (R01570, EC 2.4.2.4). Catalysed by thymidine phosphorylase: deoA.
  dTTP => dTMP. dTTP + H2O <=> dTMP + Diphosphate (R11323, EC 3.6.1.9, 3.6.1.-). Catalysed by nucleoside triphosphate diphosphatase: mazG (OHA_1_00905); nucleoside triphosphate pyrophosphatase: yceF (OHA_1_02997), yhdE (OHA_1_03850).
  UTP => UMP. UTP + H2O <=> UMP + Diphosphate (R00662, EC 3.6.1.9, 3.6.1.-). Catalysed by nucleoside triphosphate diphosphatase: mazG; nucleoside triphosphate pyrophosphatase: yceF, yhdE.
  CTP => CMP. CTP + H2O <=> CMP + Diphosphate (R00515, EC 3.6.1.9, 3.6.1.-). Catalysed by nucleoside triphosphate diphosphatase: mazG; nucleoside triphosphate pyrophosphatase: yceF, yhdE.
  Cytosine => Uracil. Cytosine + H2O <=> Uracil + Ammonia (R00974, EC 3.5.4.1). Catalysed by cytosine/creatinine deaminase: codA_2 (OHA_1_02810), codA_1 (OHA_1_02443), codA (OHA_2_00017).
  CMP => Cytidine. CMP + H2O <=> Cytidine + Orthophosphate (R00511, EC 3.1.3.5). Catalysed by 5'/3'-nucleotidase: surE_1, surE_2; 5'-nucleotidase / UDP-sugar diphosphatase: yfkN.
  CMP <=> CDP. ATP + CMP <=> ADP + CDP (R00512, EC 2.7.4.25). Catalysed by CMP/dCMP kinase: cmk (OHA_1_02965).
  dCMP => Deoxycytidine. dCMP + H2O <=> Deoxycytidine + Orthophosphate (R01664, EC 3.1.3.5, 3.1.3.89). Catalysed by 5'/3'-nucleotidase: surE_1, surE_2; 5'-nucleotidase: OHA_1_00606; 5'-nucleotidase / UDP-sugar diphosphatase: yfkN.
  dCMP <=> dCDP. ATP + dCMP <=> ADP + dCDP (R01665, EC 2.7.4.25). Catalysed by CMP/dCMP kinase: cmk.
  2'-Deoxy-5-hydroxymethylcytidine-5'-diphosphate => 2'-Deoxy-5-hydroxymethylcytidine-5'-triphosphate. 2'-Deoxy-5-hydroxymethylcytidine-5'-diphosphate + ATP <=> 2'-Deoxy-5-hydroxymethylcytidine-5'-triphosphate + ADP (R00139, EC 2.7.4.6). Catalysed by nucleoside-diphosphate kinase: ndk.
  Deoxycytidine => Deoxyuridine. Deoxycytidine + H2O <=> Deoxyuridine + Ammonia (R02485, EC 3.5.4.5). Catalysed by cytidine deaminase: cdd (OHA_1_02800).
  dCTP => dUTP. dCTP + H2O <=> dUTP + Ammonia (R02325, EC 3.5.4.13). Catalysed by dCTP deaminase: OHA_1_02361.
  Cytidine => Uridine. Cytidine + H2O <=> Uridine + Ammonia (R01878, EC 3.5.4.5). Catalysed by cytidine deaminase: cdd.
  5-Methylcytosine => Thymine. 5-Methylcytosine + H2O <=> Thymine + Ammonia (R01411, EC 3.5.4.1). Catalysed by cytosine/creatinine deaminase: codA_2, codA_1, codA.
  2',3'-Cyclic UMP => 3'-UMP. 2',3'-Cyclic UMP + H2O <=> 3'-UMP (R03538, EC 3.1.4.16). Catalysed by 2',3'-cyclic-nucleotide 2'-phosphodiesterase / 3'-nucleotidase: cpdB (OHA_1_00701); 2',3'-cyclic-nucleotide 2'-phosphodiesterase: OHA_1_03701.
  3'-UMP => Uridine. 3'-UMP + H2O <=> Uridine + Orthophosphate (R01877, EC 3.1.3.6). Catalysed by 2',3'-cyclic-nucleotide 2'-phosphodiesterase / 3'-nucleotidase: cpdB; 5'/3'-nucleotidase: surE_1, surE_2.
  2',3'-Cyclic CMP => 3'-CMP. 2',3'-Cyclic CMP + H2O <=> 3'-CMP (R03929, EC 3.1.4.16). Catalysed by 2',3'-cyclic-nucleotide 2'-phosphodiesterase / 3'-nucleotidase: cpdB; 2',3'-cyclic-nucleotide 2'-phosphodiesterase: OHA_1_03701.
  3'-CMP => Cytidine. 3'-CMP + H2O <=> Cytidine + Orthophosphate (R02370, EC 3.1.3.6). Catalysed by 2',3'-cyclic-nucleotide 2'-phosphodiesterase / 3'-nucleotidase: cpdB; 5'/3'-nucleotidase: surE_1, surE_2.

Compounds on the reference map, across all species:
UDP; DNA; RNA; CMP; CTP; L-Glutamine; UTP; Urea; beta-Alanine; UMP; Uracil; CDP; 5-Phospho-alpha-D-ribose 1-diphosphate; Carbamoyl phosphate; Thymine; Thymidine; 3-Oxopropanoate; dCMP; Orotate; Uridine; (S)-Dihydroorotate; dTDP; dTMP; dUMP; Cytosine; Malonate; 5,6-Dihydrouracil; N-Carbamoyl-L-aspartate; dCTP; dTTP; dUTP; Cytidine; Deoxyuridine; 2-Deoxy-D-ribose 1-phosphate; dCDP; Barbiturate; Deoxycytidine; 3-Hydroxypropanoate; Orotidine 5'-phosphate; Pseudouridine 5'-phosphate; (R)-3-Amino-2-methylpropanoate; dUDP; 3'-UMP; Carbamate; Pseudouridine; Methylmalonate; 2',3'-Cyclic CMP; 2',3'-Cyclic UMP; 5-Methylcytosine; 3-Ureidopropionate; 5-Hydroxymethyldeoxycytidylate; 5-Methylbarbiturate; 3'-CMP; P1,P4-Bis(5'-uridyl) tetraphosphate; 2'-Deoxy-5-hydroxymethylcytidine-5'-diphosphate; 2'-Deoxy-5-hydroxymethylcytidine-5'-triphosphate; 3-Oxo-3-ureidopropanoate; (Z)-3-Ureidoacrylate peracid; (Z)-3-Peroxyaminoacrylate; Aminoacrylate; Ureidoacrylate; 3-Oxo-3-ureidoisobutyrate; (R)-5,6-Dihydrothymine; (R)-3-Ureidoisobutyrate

Modules complete in this genome:
  Pyrimidine degradation, uracil => beta-alanine, thymine => 3-aminoisobutanoate (M00046)
  Pyrimidine ribonucleotide biosynthesis, UMP => UDP/UTP,CDP/CTP (M00052)

Related pathways:
  Pentose phosphate pathway; Arginine biosynthesis; Alanine, aspartate and glutamate metabolism; Valine, leucine and isoleucine degradation; beta-Alanine metabolism
